Protein modification > lipidation > glycophosphatidylinositol (GPI) anchor addition
Punica granatum, MapMan bin assignment (PLAZA 5.0)

Identifier: 18.3.4
Parent bin: Protein modification > lipidation
Child terms with annotated genes: Protein modification > lipidation > glycophosphatidylinositol (GPI) anchor addition > GPI pre-assembly (9); Protein modification > lipidation > glycophosphatidylinositol (GPI) anchor addition > GPI transamidase complex (5)

Protein modification > lipidation > glycophosphatidylinositol (GPI) anchor addition > GPI pre-assembly (9):
PGR004G0790, PGR031G0128, PGR031G3404, PGR042G2438, PGR042G2595, PGR102G0155, PGR119G0287, PGR142G1957, PGR142G3917

Protein modification > lipidation > glycophosphatidylinositol (GPI) anchor addition > GPI transamidase complex (5):
PGR083G1531, PGR142G3409, PGR044G2083, PGR083G2429, PGR042G3166
